MapMan bin: Phytohormone action > signalling peptides > NCRP (non-cysteine-rich-peptide) category > PIP/PIPL-peptide activity > PIP/PIPL-precursor polypeptide
Species: Utricularia gibba
Database: MapMan bin assignment (PLAZA 5.0)
Identifier: 11.10.1.1.1
Parent bin: Phytohormone action > signalling peptides > NCRP (non-cysteine-rich-peptide) category > PIP/PIPL-peptide activity

Genes assigned to this bin (3):
- unitig_22.g6762
- unitig_744.g24543
- unitig_748.g8600
